EMBL GEMs Kitasatospora purpeofusca NRRL B 1817: Fatty acid synthesis
Organism: Kitasatospora purpeofusca NRRL B 1817
3 reactions and 2 genes.
The model file names no subsystems; reactions are grouped by the subsystem or pathway that their identifiers have in BiGG, VMH, KEGG or MetaCyc, so a group may be only a fragment of its pathway.

1. B-ketoacyl synthetase (octadecanoate) (KAS13), EC 2.3.1.41
   Acetyl-CoA + 23 H+ + 8 Malonyl-CoA + 16 Nicotinamide adenine dinucleotide phosphate - reduced -> 8 CO2 + 9 Coenzyme A + 7 H2O + 16 Nicotinamide adenine dinucleotide phosphate + Octadecanoate (n-C18:0)  (cytosol)
   Genes: WP_030395834.1 and WP_051754943.1

2. B-ketoacyl synthetase (n-C18:1) (KAS17)
   Acetyl-CoA + 22 H+ + 8 Malonyl-CoA + 15 Nicotinamide adenine dinucleotide phosphate - reduced -> 8 CO2 + 9 Coenzyme A + 7 H2O + 15 Nicotinamide adenine dinucleotide phosphate + Octadecenoate (n-C18:1)  (cytosol)
   Genes: WP_030395834.1 and WP_051754943.1

3. B-ketoacyl synthetase (n-C16:1) (KAS7)
   Acetyl-CoA + 19 H+ + 7 Malonyl-CoA + 13 Nicotinamide adenine dinucleotide phosphate - reduced -> 7 CO2 + 8 Coenzyme A + 6 H2O + Hexadecenoate (n-C16:1) + 13 Nicotinamide adenine dinucleotide phosphate  (cytosol)
   Genes: WP_030395834.1 and WP_051754943.1

Genes: WP_030395834.1, WP_051754943.1